Vitamin B2 metabolism in Klebsiella oxytoca CAV1099
Subsystem of AGORA2 Klebsiella oxytoca CAV1099, a genome-scale metabolic model of Klebsiella oxytoca CAV1099, version 2.01. It holds 13 reactions and 13 genes.
Reactions are grouped by the subsystem they have in other AGORA2 strains.

1. 3,4-Dihydroxy-2-butanone-4-phosphate synthase, EC 4.1.99.12
   D-ribulose 5-phosphate(2-) => 3,4-dihydroxy-2-butanone 4-phosphate + Formate + proton  (cytoplasm)
   Genes: Klebsiella_oxytoca_CAV1099__.RAST.CDS.4283 and Klebsiella_oxytoca_CAV1099__.RAST.CDS.1019

2. riboflavin synthase, EC 2.5.1.9
   4-(1-D-Ribitylamino)-5-aminouracil + 3,4-dihydroxy-2-butanone 4-phosphate => 6,7-Dimethyl-8-(1-D-ribityl)lumazine + 2 Water + hydrogenphosphate  (cytoplasm)
   Genes: Klebsiella_oxytoca_CAV1099__.RAST.CDS.2248

3. riboflavin synthase, EC 2.5.1.9
   2 6,7-Dimethyl-8-(1-D-ribityl)lumazine => 4-(1-D-Ribitylamino)-5-aminouracil + Riboflavin  (cytoplasm)
   Genes: Klebsiella_oxytoca_CAV1099__.RAST.CDS.179

4. Riboflavin Kinase, EC 2.7.1.26
   ATP + Riboflavin => ADP + FMN + proton  (cytoplasm)
   Genes: Klebsiella_oxytoca_CAV1099__.RAST.CDS.2673 and Klebsiella_oxytoca_CAV1099__.RAST.CDS.2673

5. FMN Adenylyltransferase, EC 2.7.7.2
   ATP + FMN + proton => Flavin adenine dinucleotide oxidized + Diphosphate  (cytoplasm)
   Genes: Klebsiella_oxytoca_CAV1099__.RAST.CDS.2673 and Klebsiella_oxytoca_CAV1099__.RAST.CDS.2673

6. FMN reductase, EC 1.5.1.29
   FMN + proton + Nicotinamide adenine dinucleotide - reduced => Reduced FMN + Nicotinamide adenine dinucleotide  (cytoplasm)
   Genes: Klebsiella_oxytoca_CAV1099__.RAST.CDS.1455

7. Ferroxidase, EC 1.16.3.1
   4 Fe2+ + 4 proton + O2 => 4 Fe3+ + 2 Water  (cytoplasm)
   Genes: Klebsiella_oxytoca_CAV1099__.RAST.CDS.1593

8. GTP cyclohydrolase II, EC 3.5.4.25
   GTP + 3 Water => 2,5-Diamino-6-hydroxy-4-(5-phosphoribosylamino)-pyrimidine + Formate + 2 proton + Diphosphate  (cytoplasm)
   Genes: Klebsiella_oxytoca_CAV1099__.RAST.CDS.1019

9. diaminohydroxyphosphoribosylaminopyrimidine deaminase, EC 3.5.4.26
   2,5-Diamino-6-hydroxy-4-(5-phosphoribosylamino)-pyrimidine + Water + proton => 5-Amino-6-(5-phosphoribosylamino)uracil + Ammonium  (cytoplasm)
   Genes: Klebsiella_oxytoca_CAV1099__.RAST.CDS.2249 and Klebsiella_oxytoca_CAV1099__.RAST.CDS.2249

10. 5-amino-6-(5-phosphoribosylamino)uracil reductase, EC 1.1.1.193
   5-Amino-6-(5-phosphoribosylamino)uracil + proton + Nicotinamide adenine dinucleotide phosphate - reduced => 5-Amino-6-(5-phosphoribitylamino)uracil + Nicotinamide adenine dinucleotide phosphate  (cytoplasm)
   Genes: Klebsiella_oxytoca_CAV1099__.RAST.CDS.2249

11. pyrimidine phosphatase, EC 3.1.3.-
   5-Amino-6-(5-phosphoribitylamino)uracil + Water => 4-(1-D-Ribitylamino)-5-aminouracil + hydrogenphosphate  (cytoplasm)

12. GTP diphosphokinase, EC 2.7.6.5
   ATP + GTP => AMP + Guanosine 3-diphosphate 5-triphosphate + proton  (cytoplasm)
   Genes: Klebsiella_oxytoca_CAV1099__.RAST.CDS.4726 or Klebsiella_oxytoca_CAV1099__.RAST.CDS.3657

13. 5-Nucleotidase (dTMP), EC 3.1.3.35, 3.1.3.5, 3.1.3.89
   Water + NMN => hydrogenphosphate + N-Ribosylnicotinamide  (cytoplasm)
   Genes: Klebsiella_oxytoca_CAV1099__.RAST.CDS.3350 or Klebsiella_oxytoca_CAV1099__.RAST.CDS.2124 or Klebsiella_oxytoca_CAV1099__.RAST.CDS.3135